L-lysine degradation via saccharopine pathway in Eikenella halliae

Class: Amino-acid degradation. Proteins placed by automatic annotation (unreviewed entries).

Sub-pathway: glutaryl-CoA from L-lysine
Step 6 of 6: dihydrolipoyllysine-residue succinyltransferase (EC 2.3.1.61). Genes: A7Q00_05485 (A0A1B6VYV1)
  N(6)-[(R)-dihydrolipoyl]-L-lysyl-[protein] + succinyl-CoA = N(6)-[(R)-S(8)-succinyldihydrolipoyl]-L-lysyl-[protein] + CoA [RHEA:15213]
